EMBL GEMs Pseudoalteromonas ulvae TC14: Fatty Acid Metabolism
Organism: Pseudoalteromonas ulvae TC14
6 reactions and 6 genes.
The model file names no subsystems; reactions are grouped by the subsystem or pathway that their identifiers have in BiGG, VMH, KEGG or MetaCyc, so a group may be only a fragment of its pathway.

1. Palmitoyl CoA desaturase  n C160CoA   n C161CoA (DESAT16), EC 1.14.19.1
   H+ + NADPH + O2 + Palmitoyl-CoA (n-C16:0CoA) => 2 H2O + Hexadecenoyl-CoA (n-C16:1CoA) + NADP+  (cytosol)
   Genes: WP_086743619.1 or WP_086745997.1

2. Stearoyl CoA desaturase  n C180CoA   n C181CoA (DESAT18), EC 1.14.19.1
   H+ + NADPH + O2 + Stearoyl-CoA (n-C18:0CoA) => 2 H2O + NADP+ + Octadecenoyl-CoA (n-C18:1CoA)  (cytosol)
   Genes: WP_086745997.1

3. Fatty acid oxidation (tetradecanoate) (FAO1)
   ATP + 7 CoA + 6 FAD + 6 H2O + 6 NAD+ + Tetradecanoate (n-C14:0) => 7 Acetyl-CoA + AMP + 6 FADH2 + 6 H+ + 6 NADH + Diphosphate  (cytosol)
   Genes: WP_086743416.1 and WP_086743587.1 and WP_086745818.1 and WP_086745819.1

4. Fatty acid oxidation (n-C16:0) (FAO2)
   ATP + 8 CoA + 7 FAD + 7 H2O + Hexadecanoate (n-C16:0) + 7 NAD+ => 8 Acetyl-CoA + AMP + 7 FADH2 + 7 H+ + 7 NADH + Diphosphate  (cytosol)
   Genes: WP_086743416.1 and WP_086743587.1 and WP_086745818.1 and WP_086745819.1

5. Fatty acid oxidation (octadecanoate) (FAO3)
   ATP + 9 CoA + 8 FAD + 8 H2O + 8 NAD+ + Octadecanoate (n-C18:0) => 9 Acetyl-CoA + AMP + 8 FADH2 + 8 H+ + 8 NADH + Diphosphate  (cytosol)
   Genes: WP_086743416.1 and WP_086743587.1 and WP_086745818.1 and WP_086745819.1

6. PLCD
   H2O + Phosphatidyl 1D myo inositol => 1,2-Diacyl-sn-glycerol (dihexadecanoyl, n-C16:0) + H+ + 1D-myo-Inositol 1-phosphate  (cytosol)

Genes: WP_086743619.1, WP_086745997.1, WP_086743416.1, WP_086743587.1, WP_086745818.1, WP_086745819.1